Cysteine Metabolism in Algoriphagus halophilus DSM 15292
Subsystem of EMBL GEMs Algoriphagus halophilus DSM 15292, a genome-scale metabolic model of Algoriphagus halophilus DSM 15292. It holds 11 reactions and 19 genes.
The model file names no subsystems; reactions are grouped by the subsystem or pathway that their identifiers have in BiGG, VMH, KEGG or MetaCyc, so a group may be only a fragment of its pathway.

reaction | equation | compartment | EC | gene rule | PMID
AMPTASECG: Alanyl aminopeptidase (cys-gly) | Cys-Gly + H2O => L-Cysteine + Glycine | cytosol | 3.4.13.18 | WP_074222845.1 or WP_074223695.1 or WP_074224117.1 or WP_074226970.1 | -
CYSDS: Cysteine Desulfhydrase | L-Cysteine + H2O => Hydrogen sulfide + Ammonium + Pyruvate | cytosol | 4.4.1.8 | WP_074223108.1 or WP_074226505.1 or WP_074226640.1 | -
CYSS: Cysteine synthase | O-Acetyl-L-serine + Hydrogen sulfide => Acetate + L-Cysteine + H+ | cytosol | 2.5.1.65 | WP_074226904.1 | -
CYSDSF: Cysteine desulfurase | L-Cysteine => L-Alanine + Sulfur | cytosol | - | WP_074224117.1 | -
SADT2: Sulfate adenyltransferase | ATP + GTP + H2O + Sulfate => Adenosine 5'-phosphosulfate + GDP + Phosphate + Diphosphate | cytosol | 2.7.7.4 | WP_074226862.1 or (WP_074224555.1 and WP_074224556.1) | -
ADSK: Adenylyl-sulfate kinase | Adenosine 5'-phosphosulfate + ATP => ADP + H+ + 3'-Phosphoadenylyl sulfate | cytosol | 2.7.1.25 | WP_074224557.1 or WP_074224559.1 or (WP_074224555.1 and WP_074224556.1) | -
PAPSR: Phosphoadenylyl-sulfate reductase (thioredoxin) | 3'-Phosphoadenylyl sulfate + Reduced thioredoxin => 2 H+ + Adenosine 3',5'-bisphosphate + Sulfite + Oxidized thioredoxin | cytosol | 1.8.4.8 | WP_074225218.1 or WP_074225261.1 | -
BPNT: 3',5'-bisphosphate nucleotidase | H2O + Adenosine 3',5'-bisphosphate => AMP + Phosphate | cytosol | 3.1.3.7 | WP_074225190.1 | -
SERAT: Serine O-acetyltransferase | Acetyl-CoA + L-Serine <=> O-Acetyl-L-serine + CoA | cytosol | 2.3.1.30 | WP_074224652.1 or WP_074224740.1 or WP_074226903.1 | -
SLCYSS: O-acetyl-L-serine sulfhydrylase | O-Acetyl-L-serine + Thiosulfate => Acetate + S-Sulfo-L-cysteine | cytosol | 2.5.1.47 | WP_074226904.1 | -
SCYSSL: S-sulfo-L-cysteine sulfite lyase | 2 Reduced glutathione + S-Sulfo-L-cysteine => L-Cysteine + Oxidized glutathione + H+ + Sulfite | cytosol | - | - | -